Organism: Actinomadura meyerae. Proteins placed by automatic annotation (unreviewed entries).

Sub-pathway: (S)-ureidoglycolate from allantoate (aminidohydrolase route)
Step 1 of 1: allantoicase (EC 3.5.3.4). Genes: alc (SAMN05443665_102378, A0A239LMG5)
  allantoate + H2O = (S)-ureidoglycolate + urea [RHEA:11016]

Pathway: (S)-allantoin degradation (nitrogen metabolism) in Actinomadura meyerae.
